Organism: Cucumis melo
Source: PlantRegMap
Method: promoter scan with the factor's binding motif, no further support

Genes with the motif in their promoter (434):
MELO3C000021, MELO3C000151, MELO3C000164, MELO3C000407, MELO3C000679, MELO3C000776, MELO3C001969, MELO3C002100, MELO3C002138, MELO3C002219, MELO3C002238, MELO3C002241, MELO3C002298, MELO3C002305, MELO3C002348, MELO3C002349, MELO3C002398, MELO3C002433, MELO3C002437, MELO3C002448, MELO3C002464, MELO3C002499, MELO3C002575, MELO3C002637, MELO3C002759,
MELO3C003103, MELO3C003117, MELO3C003126, MELO3C003131, MELO3C003146, MELO3C003457, MELO3C003461, MELO3C003521, MELO3C003633, MELO3C003634, MELO3C003886, MELO3C003906, MELO3C003984, MELO3C004079, MELO3C004113, MELO3C004144, MELO3C004204, MELO3C004414, MELO3C004455, MELO3C004466, MELO3C004483, MELO3C004529, MELO3C004532, MELO3C004711, MELO3C004739,
MELO3C005010, MELO3C005044, MELO3C005059, MELO3C005066, MELO3C005142, MELO3C005190, MELO3C005275, MELO3C005319, MELO3C005342, MELO3C005461, MELO3C005490, MELO3C005598, MELO3C005603, MELO3C005644, MELO3C005742, MELO3C005749, MELO3C005858, MELO3C005868, MELO3C006015, MELO3C006130, MELO3C006200, MELO3C006208, MELO3C006233, MELO3C006234, MELO3C006284,
MELO3C006338, MELO3C006355, MELO3C006373, MELO3C006383, MELO3C006418, MELO3C006458, MELO3C006481, MELO3C006524, MELO3C006556, MELO3C006557, MELO3C006589, MELO3C006620, MELO3C006808, MELO3C006817, MELO3C007020, MELO3C007044, MELO3C007090, MELO3C007203, MELO3C007342, MELO3C007358, MELO3C007409, MELO3C007428, MELO3C007510, MELO3C007553, MELO3C007690,
MELO3C007798, MELO3C007911, MELO3C007936, MELO3C008037, MELO3C008134, MELO3C008142, MELO3C008147, MELO3C008151, MELO3C008541, MELO3C008613, MELO3C008614, MELO3C008635, MELO3C008675, MELO3C008709, MELO3C008720, MELO3C008751, MELO3C008811, MELO3C008819, MELO3C008867, MELO3C009005, MELO3C009178, MELO3C009225, MELO3C009228, MELO3C009234, MELO3C009332,
MELO3C009362, MELO3C009372, MELO3C009421, MELO3C009525, MELO3C009526, MELO3C009528, MELO3C009566, MELO3C009652, MELO3C009736, MELO3C009819, MELO3C009850, MELO3C009921, MELO3C010050, MELO3C010151, MELO3C010204, MELO3C010259, MELO3C010324, MELO3C010346, MELO3C010361, MELO3C010388, MELO3C010468, MELO3C010667, MELO3C010681, MELO3C010734, MELO3C010780,
MELO3C010879, MELO3C010913, MELO3C010925, MELO3C010960, MELO3C011036, MELO3C011102, MELO3C011146, MELO3C011188, MELO3C011227, MELO3C011241, MELO3C011262, MELO3C011561, MELO3C011594, MELO3C011603, MELO3C011744, MELO3C011869, MELO3C011925, MELO3C011978, MELO3C012075, MELO3C012085, MELO3C012121, MELO3C012144, MELO3C012166, MELO3C012201, MELO3C012207,
MELO3C012215, MELO3C012222, MELO3C012240, MELO3C012274, MELO3C012279, MELO3C012316, MELO3C012333, MELO3C012395, MELO3C012406, MELO3C012469, MELO3C012472, MELO3C012493, MELO3C012639, MELO3C012859, MELO3C012919, MELO3C012926, MELO3C012963, MELO3C013143, MELO3C013254, MELO3C013421, MELO3C013551, MELO3C013612, MELO3C013625, MELO3C013742, MELO3C013769,
MELO3C013827, MELO3C013896, MELO3C014050, MELO3C014085, MELO3C014158, MELO3C014159, MELO3C014164, MELO3C014183, MELO3C014190, MELO3C014200, MELO3C014268, MELO3C014359, MELO3C014449, MELO3C014479, MELO3C014520, MELO3C014578, MELO3C014582, MELO3C014608, MELO3C014622, MELO3C014651, MELO3C014701, MELO3C014820, MELO3C014863, MELO3C014929, MELO3C014947,
MELO3C015049, MELO3C015188, MELO3C015245, MELO3C015251, MELO3C015300, MELO3C015310, MELO3C015317, MELO3C015329, MELO3C015344, MELO3C015345, MELO3C015491, MELO3C015492, MELO3C015497, MELO3C015602, MELO3C015632, MELO3C015644, MELO3C015707, MELO3C015720, MELO3C015851, MELO3C015899, MELO3C015909, MELO3C016254, MELO3C016256, MELO3C016433, MELO3C016486,
MELO3C016676, MELO3C016684, MELO3C016743, MELO3C016801, MELO3C016879, MELO3C016994, MELO3C017128, MELO3C017149, MELO3C017179, MELO3C017211, MELO3C017251, MELO3C017447, MELO3C017465, MELO3C017545, MELO3C017668, MELO3C017720, MELO3C017750, MELO3C017751, MELO3C017809, MELO3C017810, MELO3C017850, MELO3C017935, MELO3C017945, MELO3C018003, MELO3C018004,
MELO3C018073, MELO3C018103, MELO3C018288, MELO3C018317, MELO3C018343, MELO3C018387, MELO3C018395, MELO3C018404, MELO3C018474, MELO3C018507, MELO3C018516, MELO3C018588, MELO3C018621, MELO3C018645, MELO3C018656, MELO3C018673, MELO3C018710, MELO3C018739, MELO3C018746, MELO3C018800, MELO3C018876, MELO3C018961, MELO3C018966, MELO3C019013, MELO3C019018,
MELO3C019029, MELO3C019046, MELO3C019053, MELO3C019093, MELO3C019219, MELO3C019435, MELO3C019476, MELO3C019566, MELO3C019636, MELO3C019720, MELO3C019856, MELO3C019985, MELO3C019999, MELO3C020002, MELO3C020021, MELO3C020047, MELO3C020048, MELO3C020085, MELO3C020113, MELO3C020117, MELO3C020173, MELO3C020220, MELO3C020291, MELO3C020416, MELO3C020483,
MELO3C020594, MELO3C020603, MELO3C020649, MELO3C020808, MELO3C020826, MELO3C020829, MELO3C020831, MELO3C020971, MELO3C021022, MELO3C021119, MELO3C021121, MELO3C021160, MELO3C021263, MELO3C021311, MELO3C021324, MELO3C021419, MELO3C021483, MELO3C021492, MELO3C021584, MELO3C021607, MELO3C021691, MELO3C021785, MELO3C021793, MELO3C021820, MELO3C021833,
MELO3C021919, MELO3C022017, MELO3C022158, MELO3C022181, MELO3C022241, MELO3C022251, MELO3C022334, MELO3C022362, MELO3C022381, MELO3C022421, MELO3C022430, MELO3C022444, MELO3C022459, MELO3C022470, MELO3C022496, MELO3C022613, MELO3C022631, MELO3C022904, MELO3C022913, MELO3C023006, MELO3C023007, MELO3C023040, MELO3C023076, MELO3C023208, MELO3C023224,
MELO3C023378, MELO3C023384, MELO3C023561, MELO3C023574, MELO3C023843, MELO3C023893, MELO3C023898, MELO3C023961, MELO3C023993, MELO3C024167, MELO3C024174, MELO3C024232, MELO3C024590, MELO3C024619, MELO3C024677, MELO3C024725, MELO3C024736, MELO3C024767, MELO3C024896, MELO3C025023, MELO3C025053, MELO3C025061, MELO3C025064, MELO3C025265, MELO3C025316,
MELO3C025360, MELO3C025428, MELO3C025509, MELO3C025600, MELO3C025709, MELO3C025775, MELO3C025869, MELO3C025919, MELO3C025977, MELO3C026165, MELO3C026247, MELO3C026305, MELO3C026336, MELO3C026369, MELO3C026541, MELO3C026542, MELO3C026570, MELO3C026615, MELO3C026698, MELO3C026735, MELO3C026740, MELO3C026788, MELO3C026957, MELO3C026995, MELO3C027032,
MELO3C027044, MELO3C027058, MELO3C027097, MELO3C027144, MELO3C027153, MELO3C027191, MELO3C027218, MELO3C027292, MELO3C027338

Regulon: MELO3C020489 targets
